16bestgem Saccharina latissima FEMALE: methylsalicylate degradation
Organism: Saccharina latissima
4 reactions and 4 genes.

1. 4-methylsalicylate hydroxylase (RXN-10078)
   4-methylsalicylate + dioxygen + NADH + 2 H+ => 4-methylcatechol + CO2 + H2O + NAD+  (cytosol)
   Genes: (S_latissima_F_contig159_4044_1) or (S_latissima_F_contig55_13217_1) or (S_latissima_F_contig109_726_1)

2. 5-methylsalicylate hydroxylase (RXN-10079)
   5-methylsalicylate + dioxygen + NADH + 2 H+ => 4-methylcatechol + CO2 + H2O + NAD+  (cytosol)
   Genes: (S_latissima_F_contig159_4044_1) or (S_latissima_F_contig55_13217_1) or (S_latissima_F_contig109_726_1)

3. acibenzolar-S-methyl esterase (RXN18C3-61)
   acibenzolar-S-methyl + H2O => acibenzolar + methanol  (cytosol)
   Genes: S_latissima_F_contig558_13297_1

4. RXNQT-4366
   methylsalicylate + H2O => H+ + salicylate + methanol  (cytosol)
   Genes: S_latissima_F_contig558_13297_1